homocysteine and cysteine interconversion in Roseitalea porphyridii
Subsystem of Roseitalea-porphyridii (paromita98/RECONSTRUCTION-OF-GENOME-SCALE-METABOLIC-MODEL), a genome-scale metabolic model of Roseitalea porphyridii. It holds 20 reactions and 2 genes.

- H2O + L-Cystine <=> Pyruvate + NH3 + Thiocysteine in the cytosol. L-Cystine L-Cysteine-lyase (deaminating) (EC 4.4.1.13, 4.4.1.6, 4.4.1.8), encoded by NZ_CP036532_1_393568_394593.
- H2O + Selenomethionine <=> NH3 + 2-Oxobutyrate + Methaneselenol in the cytosol. Selenomethionine methanethiol-lyase (deaminating) (EC 4.4.1.1, 4.2.1.15), encoded by NZ_CP036532_1_393568_394593.
- H2O + Selenocystathionine <=> NH3 + 2-Oxobutyrate + Selenocysteine in the cytosol. Selenocystathionine Lysteine-lyase (deaminating) (EC 4.4.1.1, 4.2.1.15), encoded by NZ_CP036532_1_393568_394593.
- Selenocysteine + O-Acetylhomoserine <=> H+ + Acetate + Selenocystathionine in the cytosol. O-Acetylhomoserine succinate-lyase (adding cysteine) (EC 2.5.1.48), no gene assigned.
- O-Acetyl-L-homoserine + L-Cysteine <=> H+ + Acetate + Cystathionine in the cytosol. O-Acetyl-L-homoserine succinate-lyase (adding cysteine) (EC 2.5.1.48), no gene assigned.
- H2O + Cystathionine => NH3 + 2-Oxobutyrate + L-Cysteine in the cytosol. L-cystathionine cysteine-lyase (deaminating; 2-oxobutanoate-forming) (EC 4.4.1.1, 4.2.1.15), encoded by NZ_CP036532_1_393568_394593.
- H2O + L-Cysteine => H+ + Pyruvate + NH3 + H2S in the cytosol. L-Cysteine hydrogen-sulfide-lyase (deaminating; pyruvate-forming) (EC 4.4.1.13, 4.4.1.6, 4.4.1.8), encoded by NZ_CP036532_1_393568_394593.
- H2S + O-Succinyl-L-homoserine <=> Succinate + Homocysteine in the cytosol. O4-succinyl-L-homoserine:hydrogen sulfide S-(3-amino-3-carboxypropyl)transferase (EC 2.5.1.48), no gene assigned.
- H+ + Succinate + Cystathionine <=> L-Cysteine + O-Succinyl-L-homoserine in the cytosol. O-Succinyl-L-homoserine succinate-lyase (adding cysteine) (EC 2.5.1.48), no gene assigned.
- L-Cysteine + O-Succinyl-L-homoserine <=> H+ + Succinate + (2R)-2-azaniumyl-4-{[(2R)-2-azaniumyl-2-carboxylatoethyl]sulfanyl}butanoate in the cytosol. O-Succinyl-L-homoserine succinate-lyase (adding cysteine) (EC 2.5.1.48), no gene assigned.
- Selenocysteine + O-Succinylhomoserine <=> H+ + Succinate + Selenocystathionine in the cytosol. O4-succinyl-L-homoserine:L-selenocysteine Se-(3-amino-3-carboxypropyl)transferase (EC 2.5.1.48), no gene assigned.
- H2O + Selenocystathionine => Pyruvate + NH3 + Selenohomocysteine in the cytosol. Selenocystathionine L-homocysteine-lyase (deaminating) (EC 4.4.1.13, 4.4.1.6, 4.4.1.8), encoded by NZ_CP036532_1_2089901_2091067.
- Selenocysteine + O-Phosphorylhomoserine <=> Phosphate + H+ + Selenocystathionine in the cytosol. O-phosphorylhomoserine:selenocysteine Se-(3-amino-3-carboxypropyl)transferase (EC 2.5.1.48), no gene assigned.
- H2O + (2R)-2-azaniumyl-4-{[(2R)-2-azaniumyl-2-carboxylatoethyl]sulfanyl}butanoate => Pyruvate + NH3 + Homocysteine in the cytosol. L-cystathionine L-homocysteine-lyase (deaminating; pyruvate-forming) (EC 4.4.1.13, 4.4.1.6, 4.4.1.8), encoded by NZ_CP036532_1_2089901_2091067.
- MTTL + O-Succinyl-L-homoserine => H+ + L-Methionine + Succinate in the cytosol. O-succinylhomoserine lyase (methanethiol) (EC 2.5.1.48), no gene assigned.
- H2O + Cystathionine => Pyruvate + NH3 + Homocysteine in the cytosol. Cystathionine L-homocysteine-lyase (deaminating) (EC 4.4.1.13, 4.4.1.6, 4.4.1.8), encoded by NZ_CP036532_1_2089901_2091067.
- O-Phospho-L-homoserine + Selenocysteine => Phosphate + Selenocystathionine in the cytosol. O-phosphorylhomoserine:selenocysteine Se-(3-amino-3-carboxypropyl)transferase (EC 2.5.1.48), no gene assigned.
- H2O + H+ + S-Alkyl-L-cysteine => Pyruvate + NH3 + Alkyl thiol in the cytosol. S-Alkyl-L-cysteine alkylthiol-lyase (deaminating) (EC 4.4.1.13, 4.4.1.6, 4.4.1.8), encoded by NZ_CP036532_1_2089901_2091067.
- H2O + H+ + S-Aryl-L-cysteine => Pyruvate + NH3 + RSH in the cytosol. RS-CH2-CH(NH3+)COO- thiol-lyase (deaminating) (EC 4.4.1.13, 4.4.1.6, 4.4.1.8), encoded by NZ_CP036532_1_2089901_2091067.
- H2O + 2-Aminobut-2-enoate => NH3 + 2-Oxobutyrate in the cytosol. 2-Aminobut-2-enoate aminohydrolase (spontaneous) (EC 4.4.1.1, 4.2.1.15), encoded by NZ_CP036532_1_393568_394593.